Clusters of the STRING functional association network
Organism: Methanocaldococcus jannaschii DSM 2661

Mixed, incl. Oxoprolinase family, and 4-vinyl reductase, 4VR: MJ_RS00770, MJ_RS09440, MJ_RS00780, ptr1, MJ_RS04585, MJ_RS05190, MJ_RS05195, MJ_RS05205, MJ_RS07950, MJ_RS07955, MJ_RS07960, MJ_RS07970, MJ_RS07975, MJ_RS07980
Mixed, incl. Cobalamin binding, and 4-vinyl reductase, 4VR: MJ_RS04585, MJ_RS07950, MJ_RS07955, MJ_RS07960, MJ_RS07970, MJ_RS07975, MJ_RS07980
rRNA processing, and Ferrous iron transport protein B: trm4, nop10, truB, MJ_RS02335, rio1, nep1, MJ_RS03135, MJ_RS03525, rps8e, MJ_RS03655, flpA, MJ_RS04170, rsmA, rio2, rpl7ae, rlmE, MJ_RS07530, MJ_RS07540, MJ_RS07825, nob1, MJ_RS08780
Mixed, incl. Oxoprolinase family, and Activator: MJ_RS00770, MJ_RS09440, MJ_RS00780, ptr1, MJ_RS05190, MJ_RS05195, MJ_RS05205
Mixed, incl. rRNA methylation, and snoRNA binding: trm4, MJ_RS02335, nep1, MJ_RS03135, MJ_RS03525, rps8e, MJ_RS03655, flpA, rsmA, rpl7ae, rlmE, MJ_RS07530, MJ_RS07540, MJ_RS07825, MJ_RS08780
Mixed, incl. Nucleoside triphosphate catabolic process, and Methylthiotransferase, conserved site: MJ_RS06160, MJ_RS06170, MJ_RS06175, MJ_RS06165, MJ_RS06205
Mixed, incl. Ferrous iron transport protein B, and FtsJ-like methyltransferase: trm4, MJ_RS03135, rps8e, rlmE, MJ_RS07530, MJ_RS07540, MJ_RS07825, MJ_RS08780
Mostly uncharacterized, incl. Winged helix-turn-helix, and 3-5 DNA helicase activity: MJ_RS00860, MJ_RS00865, larB, dtdA, MJ_RS00885, MJ_RS00890, MJ_RS01505, MJ_RS01515, sso10a, MJ_RS01525, MJ_RS01530, MJ_RS01905, MJ_RS01910, MJ_RS01920, MJ_RS01925, MJ_RS01930, MJ_RS01935, MJ_RS01940, MJ_RS02040, MJ_RS02640, MJ_RS02645, MJ_RS02660, MJ_RS02665, larE, MJ_RS04665, MJ_RS05055, MJ_RS05060, MJ_RS05145, MJ_RS05155, MJ_RS05160, MJ_RS05165, larC, MJ_RS08305, MJ_RS09645, MJ_RS09650, MJ_RS08400
Mostly uncharacterized, incl. 3-5 DNA helicase activity, and Uncharacterized protein MJ0871-like: MJ_RS00860, MJ_RS00865, larB, dtdA, MJ_RS00885, MJ_RS00890, MJ_RS01905, MJ_RS01910, MJ_RS01920, MJ_RS01925, MJ_RS01930, MJ_RS01935, MJ_RS01940, MJ_RS02640, MJ_RS02645, MJ_RS02660, MJ_RS02665, larE, MJ_RS04665, MJ_RS05055, MJ_RS05060, MJ_RS05145, MJ_RS05155, MJ_RS05160, MJ_RS05165, larC, MJ_RS08305, MJ_RS09645, MJ_RS09650, MJ_RS08400
Mixed, incl. 3-5 DNA helicase activity, and Uncharacterized protein MJ0871-like: MJ_RS01905, MJ_RS01910, MJ_RS01920, MJ_RS01925, MJ_RS01930, MJ_RS01935, MJ_RS01940, MJ_RS02640, MJ_RS02645, MJ_RS02660, MJ_RS02665, MJ_RS04665, MJ_RS05055, MJ_RS05060, MJ_RS08305, MJ_RS09645, MJ_RS09650, MJ_RS08400
Mixed, incl. 3-5 DNA helicase activity, and Uncharacterized protein MJ0871-like: MJ_RS02640, MJ_RS02645, MJ_RS02660, MJ_RS02665, MJ_RS04665, MJ_RS05055, MJ_RS05060, MJ_RS08305, MJ_RS09645, MJ_RS09650, MJ_RS08400
3-5 DNA helicase activity, and Uncharacterized protein MJ0871-like: MJ_RS04665, MJ_RS08305, MJ_RS09645, MJ_RS09650, MJ_RS08400
Mixed, incl. DNA integration, and Ribonuclease H superfamily: MJ_RS01910, MJ_RS01920, MJ_RS01925, MJ_RS01930, MJ_RS01935
Mostly uncharacterized, incl. PurE domain, and ATP binding protein MinD/FleN: MJ_RS00860, MJ_RS00865, larB, dtdA, MJ_RS00885, MJ_RS00890, larE, MJ_RS05145, MJ_RS05155, MJ_RS05160, MJ_RS05165, larC
Mixed, incl. ATP binding protein MinD/FleN, and TATA box binding protein associated factor (TAF), histone-like fold domain: MJ_RS00860, MJ_RS00865, dtdA, MJ_RS00885, MJ_RS00890
ArnR1-like, winged helix-turn-helix domain, and Immunoglobulin-like fold: MJ_RS01515, sso10a, MJ_RS01525, MJ_RS01530
Mixed, incl. DNA restriction-modification system, and Nucleotidyltransferase superfamily: MJ_RS00635, MJ_RS00640, MJ_RS00645, MJ_RS00650, MJ_RS00655, MJ_RS00660, MJ_RS00665, MJ_RS09435, MJ_RS00680, MJ_RS09815, MJ_RS02280, MJ_RS02285, MJ_0434, MJ_RS02295, MJ_RS03610, MJ_RS04345, MJ_RS04350, MJ_RS04370, asd-2, MJ_RS04380, MJ_0819, MJ_0820, MJ_RS09945, MJ_RS05085, MJ_RS05090, mjaIM, MJ_RS05305, mjaVIRP, mjaVIM, MJ_RS06475, MJ_1211, pssA, MJ_RS06490, MJ_RS06495, MJ_RS06500, MJ_RS06505, MJ_RS06510, MJ_RS06515, MJ_RS06520, MJ_RS06525, MJ_RS06530, mjaIVR, mjaIVMP, cobZ, MJ_RS07380, MJ_RS07385, MJ_RS08180, rqcH, MJ_RS08735
Mixed, incl. DNA restriction-modification system, and Nucleotidyltransferase superfamily: MJ_RS00635, MJ_RS00640, MJ_RS00645, MJ_RS00650, MJ_RS00655, MJ_RS00660, MJ_RS00665, MJ_RS09435, MJ_RS00680, MJ_RS09815, MJ_RS02280, MJ_RS02285, MJ_0434, MJ_RS02295, MJ_RS03610, mjaIM, MJ_RS05305, mjaVIRP, mjaVIM, MJ_RS06475, MJ_1211, MJ_RS06490, MJ_RS06495, MJ_RS06500, MJ_RS06505, MJ_RS06510, MJ_RS06515, MJ_RS06520, MJ_RS06525, MJ_RS06530, mjaIVR, mjaIVMP, MJ_RS07380, MJ_RS07385, MJ_RS08180, rqcH, MJ_RS08735
Mixed, incl. DNA restriction-modification system, and Polymerase, nucleotidyl transferase domain: MJ_RS00640, MJ_RS09435, MJ_RS00680, MJ_RS09815, MJ_RS03610, mjaVIRP, mjaVIM, MJ_RS06475, MJ_1211, MJ_RS06490, MJ_RS06495, MJ_RS06500, MJ_RS06505, MJ_RS06510, MJ_RS06515, MJ_RS06520, MJ_RS06525, MJ_RS06530, mjaIVR, mjaIVMP, MJ_RS08180, rqcH, MJ_RS08735
Mixed, incl. Restriction system, and Polymerase, nucleotidyl transferase domain: mjaVIRP, mjaVIM, MJ_RS06475, MJ_1211, MJ_RS06490, MJ_RS06500, MJ_RS06505, MJ_RS06510, MJ_RS06520, MJ_RS06530, mjaIVR, MJ_RS08735
Protein of unknown function DUF389, and Polymerase, nucleotidyl transferase domain: MJ_RS06500, MJ_RS06505, MJ_RS06510, MJ_RS06520, MJ_RS06530
Type II site-specific deoxyribonuclease activity, and PAC2 family: mjaVIRP, mjaVIM, MJ_RS06475, MJ_1211, mjaIVR
Type I restriction modification DNA specificity domain, and SWI2/SNF2 ATPase: MJ_RS00640, MJ_RS09435, MJ_RS09815, MJ_RS06495, MJ_RS06515, MJ_RS06525, MJ_RS08180
Ribonuclease HepT-like, and Nucleotidyltransferase superfamily: MJ_RS00635, MJ_RS00645, MJ_RS00650, MJ_RS00655, MJ_RS00660, MJ_RS00665, MJ_RS02280, MJ_RS02285, MJ_0434, MJ_RS02295, MJ_RS07380, MJ_RS07385
Ribonuclease HepT-like, and Protein of unknown function DUF5418: MJ_RS00645, MJ_RS00650, MJ_RS00655, MJ_RS00660, MJ_RS00665
Mixed, incl. MoxR domain, and Regulation of ATP-dependent activity: MJ_RS04345, MJ_RS04350, MJ_RS04370, MJ_RS04380, MJ_0819, MJ_0820
Box C/D RNP complex, and rRNA base methylation: MJ_RS02335, nep1, MJ_RS03655, flpA, rpl7ae
Mixed, incl. Protein of unknown function DUF4013, and PmbA/TldA metallopeptidase domain 1: MJ_RS01210, MJ_RS01215, MJ_RS01220, MJ_RS01230, MJ_RS01240
Mixed, incl. Suppression of apoptosis, and Protein of unknown function DUF4870: MJ_RS01615, MJ_RS01625, MJ_RS01635, MJ_RS01640, MJ_RS01645, MJ_RS01710, MJ_RS03815, MJ_RS03820, MJ_RS09695, MJ_RS07155, MJ_RS07160, MJ_RS07165, MJ_RS07425, rpoI, MJ_RS07720, MJ_RS08160
Mixed, incl. Suppression of apoptosis, and Protein of unknown function DUF4870: MJ_RS01635, MJ_RS01640, MJ_RS01710, MJ_RS03815, MJ_RS03820, MJ_RS09695, MJ_RS07155, MJ_RS07160, MJ_RS07165, MJ_RS07720, MJ_RS08160
Suppression of apoptosis, and H(2)-forming methylenetetrahydromethanopterin dehydrogenase-related protein: MJ_RS01635, MJ_RS01640, MJ_RS07155, MJ_RS07160, MJ_RS07165
Mixed, incl. AAA domain, group 14, and Domain of unknown function (DUF4143): MJ_RS09605, MJ_RS09610, MJ_RS09615, MJ_RS08705, MJ_RS08715
Mixed, incl. Cell projection, and Transmembrane: MJ_RS04150, MJ_RS04155, MJ_RS04160, MJ_RS04175, MJ_RS04190, hmdB, MJ_RS04195, hmdC, MJ_RS04205, MJ_RS04210, MJ_RS04215, sla, MJ_RS04450, MJ_RS04455, MJ_RS04460, MJ_RS04470, eppA, MJ_RS04465, MJ_RS04480, MJ_RS04760, flaB1, flaB2, flaB3, flaC, flaD, flaE, flaF, flaG, flaH, flaI, flaJ, flaK, MJ_RS04825, MJ_RS04830, MJ_RS04835, MJ_RS04840, MJ_RS06860, MJ_RS09755, MJ_RS09760, MJ_RS06870, MJ_RS06875, MJ_RS06880, MJ_RS09765, MJ_RS06890, MJ_RS09770, MJ_RS06895, MJ_RS06900, MJ_RS06905, MJ_RS09780, MJ_RS09775, MJ_RS09785, MJ_RS07835, MJ_RS07840, MJ_RS07845, artD, MJ_RS07850, MJ_RS07860, MJ_RS07865, MJ_RS07870
Mixed, incl. Cell projection, and Type II/IV secretion system protein: MJ_RS04150, MJ_RS04155, MJ_RS04160, MJ_RS04175, MJ_RS04190, hmdB, MJ_RS04195, hmdC, MJ_RS04205, MJ_RS04210, MJ_RS04215, sla, MJ_RS04760, flaB1, flaB2, flaB3, flaC, flaD, flaE, flaF, flaG, flaH, flaI, flaJ, flaK, MJ_RS04825, MJ_RS04830, MJ_RS04835, MJ_RS04840, MJ_RS06860, MJ_RS09755, MJ_RS09760, MJ_RS06870, MJ_RS06875, MJ_RS06880, MJ_RS09765, MJ_RS06890, MJ_RS09770, MJ_RS06895, MJ_RS06900, MJ_RS06905, MJ_RS09780, MJ_RS09775, MJ_RS09785
Mixed, incl. Cell projection, and Type II/IV secretion system protein: MJ_RS04760, flaB1, flaB2, flaB3, flaC, flaD, flaE, flaF, flaG, flaH, flaI, flaJ, flaK, MJ_RS04825, MJ_RS04830, MJ_RS04835, MJ_RS04840, MJ_RS06860, MJ_RS09755, MJ_RS09760, MJ_RS06870, MJ_RS06875, MJ_RS06880, MJ_RS09765, MJ_RS06890, MJ_RS09770, MJ_RS06895, MJ_RS06900, MJ_RS06905, MJ_RS09780, MJ_RS09775, MJ_RS09785
Cell projection, and Methyltransferase domain: flaB1, flaB2, flaB3, flaC, flaD, flaE, flaF, flaG, flaH, flaI, flaJ, flaK, MJ_RS04825, MJ_RS04830, MJ_RS04835, MJ_RS04840
Cell projection: flaB1, flaB2, flaB3, flaC, flaD, flaE, flaF, flaG, flaH, flaI, flaJ
Cell projection: flaB3, flaC, flaD, flaE, flaF, flaG
Mostly uncharacterized, incl. Type II/IV secretion system protein, and Type IV leader peptidase family: MJ_RS06860, MJ_RS09755, MJ_RS09760, MJ_RS06870, MJ_RS06875, MJ_RS06880, MJ_RS09765, MJ_RS06890, MJ_RS09770, MJ_RS06895, MJ_RS06900, MJ_RS06905
Mixed, incl. Type II/IV secretion system protein, and Type II secretion system (T2SS), protein F: MJ_RS09755, MJ_RS09760, MJ_RS06870, MJ_RS06875, MJ_RS06880, MJ_RS09765, MJ_RS09770
